A KEGG organism pathway
Organism: Tissierella sp. MB52-C2 (Prokaryotes > Bacteria > other Bacillota > Tissierella)
The steps and any description are KEGG's general ones. This genome's genes are matched to them by orthology.

[Genes]
  RBU61_12455: 5-formyltetrahydrofolate cyclo-ligase [K01934; EC 6.3.3.2]
  RBU61_18825: dihydrofolate reductase [K00287; EC 1.5.1.3]
  glyA (RBU61_09095): serine hydroxymethyltransferase [K00600; EC 2.1.2.1]
  RBU61_13845: homocysteine S-methyltransferase family protein [K00548; EC 2.1.1.13]

The pathway described above: Folate transport and metabolism - Tissierella sp. MB52-C2
KEGG pathway tiz04981
Class: Organismal Systems > Digestive system
